Nitrate reduction (assimilation) in Jiangella rhizosphaerae

Class: Nitrogen metabolism. Proteins placed by automatic annotation (unreviewed entries).

Member: assimilatory sulfite reductase (ferredoxin) (EC 1.8.7.1). Genes: DY240_27910 (A0A418KHN4)
  hydrogen sulfide + 6 oxidized [2Fe-2S]-[ferredoxin] + 3 H2O = sulfite + 6 reduced [2Fe-2S]-[ferredoxin] + 7 H(+) [RHEA:23132]
